Organism: Marixanthomonas ophiurae. Proteins placed by automatic annotation (unreviewed entries).

Sub-pathway: AMP from IMP
Step 1 of 2: adenylosuccinate synthase (EC 6.3.4.4). Genes: purA (DZ858_10990, A0A3E1Q6L3)
  IMP + L-aspartate + GTP = N(6)-(1,2-dicarboxyethyl)-AMP + GDP + phosphate + 2 H(+) [RHEA:15753]
Step 2 of 2: adenylosuccinate lyase (EC 4.3.2.2). Genes: DZ858_11610 (A0A3E1Q6Y7)
  (2S)-2-[5-amino-1-(5-phospho-beta-D-ribosyl)imidazole-4-carboxamido]succinate = 5-amino-1-(5-phospho-beta-D-ribosyl)imidazole-4-carboxamide + fumarate [RHEA:23920]
  N(6)-(1,2-dicarboxyethyl)-AMP = fumarate + AMP [RHEA:16853]

Pathway: AMP biosynthesis via de novo pathway (purine metabolism) in Marixanthomonas ophiurae.
